# Lipoic acid metabolism - Daphnia carinata
KEGG pathway dcar00785
Organism: Daphnia carinata (Eukaryotes > Animals > other Arthropods > Crustaceans)
The steps and any description are KEGG's general ones. This genome's genes are matched to them by orthology.
Only part of this genome's gene assignments is listed here.
Class: Metabolism > Metabolism of cofactors and vitamins

[Reactions]
- Enzyme N6-(dihydrolipoyl)lysine <=> Enzyme N6-(lipoyl)lysine. Enzyme N6-(dihydrolipoyl)lysine + NAD+ <=> Enzyme N6-(lipoyl)lysine + NADH + H+ (R07618, EC 1.8.1.4). Catalysed by dihydrolipoyl dehydrogenase: 130694912.
- Dihydrolipoylprotein <=> Lipoylprotein. Dihydrolipoylprotein + NAD+ <=> Lipoylprotein + NADH + H+ (R03815, EC 1.8.1.4). Catalysed by dihydrolipoyl dehydrogenase: 130694912.
- Links Thiamin diphosphate + 3-Methyl-2-oxobutanoic acid and 2-Methyl-1-hydroxypropyl-ThPP. 3-Methyl-2-oxobutanoic acid + Thiamin diphosphate <=> 2-Methyl-1-hydroxypropyl-ThPP + CO2 (R07599, EC 1.2.4.4). Catalysed by 2-oxoisovalerate dehydrogenase E1 component subunit alpha: BckdhA (130696484).
- Links 2-Methyl-1-hydroxypropyl-ThPP + Enzyme N6-(lipoyl)lysine and Thiamin diphosphate + [Dihydrolipoyllysine-residue (2-methylpropanoyl)transferase] S-(2-methylpropanoyl)dihydrolipoyllysine. 2-Methyl-1-hydroxypropyl-ThPP + Enzyme N6-(lipoyl)lysine <=> [Dihydrolipoyllysine-residue (2-methylpropanoyl)transferase] S-(2-methylpropanoyl)dihydrolipoyllysine + Thiamin diphosphate (R07600, EC 1.2.4.4). Catalysed by 2-oxoisovalerate dehydrogenase E1 component subunit alpha: BckdhA.
- Links Thiamin diphosphate + 4-Methyl-2-oxopentanoate and 3-Methyl-1-hydroxybutyl-ThPP. 4-Methyl-2-oxopentanoate + Thiamin diphosphate <=> 3-Methyl-1-hydroxybutyl-ThPP + CO2 (R07601, EC 1.2.4.4). Catalysed by 2-oxoisovalerate dehydrogenase E1 component subunit alpha: BckdhA.
- Links 3-Methyl-1-hydroxybutyl-ThPP + Enzyme N6-(lipoyl)lysine and Thiamin diphosphate + [Dihydrolipoyllysine-residue (2-methylpropanoyl)transferase] S-(3-methylbutanoyl)dihydrolipoyllysine. 3-Methyl-1-hydroxybutyl-ThPP + Enzyme N6-(lipoyl)lysine <=> [Dihydrolipoyllysine-residue (2-methylpropanoyl)transferase] S-(3-methylbutanoyl)dihydrolipoyllysine + Thiamin diphosphate (R07602, EC 1.2.4.4). Catalysed by 2-oxoisovalerate dehydrogenase E1 component subunit alpha: BckdhA.
- Links Thiamin diphosphate + (S)-3-Methyl-2-oxopentanoic acid and 2-Methyl-1-hydroxybutyl-ThPP. (S)-3-Methyl-2-oxopentanoic acid + Thiamin diphosphate <=> 2-Methyl-1-hydroxybutyl-ThPP + CO2 (R07603, EC 1.2.4.4). Catalysed by 2-oxoisovalerate dehydrogenase E1 component subunit alpha: BckdhA.
- Links 2-Methyl-1-hydroxybutyl-ThPP + Enzyme N6-(lipoyl)lysine and Thiamin diphosphate + [Dihydrolipoyllysine-residue (2-methylpropanoyl)transferase] S-(2-methylbutanoyl)dihydrolipoyllysine. 2-Methyl-1-hydroxybutyl-ThPP + Enzyme N6-(lipoyl)lysine <=> [Dihydrolipoyllysine-residue (2-methylpropanoyl)transferase] S-(2-methylbutanoyl)dihydrolipoyllysine + Thiamin diphosphate (R07604, EC 1.2.4.4). Catalysed by 2-oxoisovalerate dehydrogenase E1 component subunit alpha: BckdhA.
